UDP-N-acetyl-alpha-D-glucosamine biosynthesis in Dothidotthia symphoricarpi CBS 119687

Class: Nucleotide-sugar biosynthesis. Proteins placed by automatic annotation (unreviewed entries).

Sub-pathway: N-acetyl-alpha-D-glucosamine 1-phosphate from alpha-D-glucosamine 6-phosphate (route I)
Step 1 of 2: glucosamine-phosphate N-acetyltransferase (EC 2.3.1.4). Genes: P153DRAFT_384084 (A0A6A6AHY6)
  D-glucosamine 6-phosphate + acetyl-CoA = N-acetyl-D-glucosamine 6-phosphate + CoA + H(+) [RHEA:10292]
Step 2 of 2: phosphoacetylglucosamine mutase (EC 5.4.2.3). Genes: P153DRAFT_282657 (A0A6A6APM3)
  N-acetyl-alpha-D-glucosamine 1-phosphate = N-acetyl-D-glucosamine 6-phosphate [RHEA:23804]

Sub-pathway: alpha-D-glucosamine 6-phosphate from D-fructose 6-phosphate
Step 1 of 1: glutamine--fructose-6-phosphate transaminase (isomerizing) (EC 2.6.1.16). Genes: P153DRAFT_362981 (A0A6A6ASJ0)
  D-fructose 6-phosphate + L-glutamine = D-glucosamine 6-phosphate + L-glutamate [RHEA:13237]

Not placed at a step:
Other members. Genes: P153DRAFT_301453 (A0A6A6A0B5), P153DRAFT_285328 (A0A6A6AP99)
